One subsystem of EMBL GEMs Mycobacterium rhodesiae NBB3, a genome-scale metabolic model of Mycobacterium rhodesiae NBB3: 11 reactions and 11 genes.
The model file names no subsystems; reactions are grouped by the subsystem or pathway that their identifiers have in BiGG, VMH, KEGG or MetaCyc, so a group may be only a fragment of its pathway.

- NAD+ + Benzyl alcohol <=> H+ + NADH + Benzaldehyde in the cytosol. Benzyl alcohol dehydrogenase (EC 1.1.1.90), encoded by WP_014210424.1.
- H2O + NAD+ + Benzaldehyde => 2 H+ + NADH + Benzoate in the cytosol. Benzaldehyde dehydrogenase (EC 1.2.1.29), no gene assigned.
- 4 H+ + Succinyl-CoA + Benzoate <=> Succinate + Benzoyl-CoA in the cytosol. Succinyl:benzoate CoA transferase, encoded by WP_014210442.1.
- CoA + 4 H+ + O-Succinylbenzoyl-CoA <=> Succinyl-CoA + Benzoyl-CoA in the cytosol. Benzoylsuccinyl-CoA thiolase, encoded by WP_014211767.1 and WP_085975924.1.
- Succinyl-CoA + Benzylsuccinate <=> Succinate + Benzylsuccinyl-CoA in the cytosol. Benzylsuccinate CoA-transferase (EC 2.8.3.15), encoded by WP_014208569.1 and WP_014208570.1.
- 4-Hydroxybenzoate + Succinyl-CoA <=> Succinate + 4 hydroxybenoyl CoA in the cytosol. Succinyl:4-hydroxybenzoate CoA transferase, encoded by WP_014210442.1.
- 6 H+ + 4 hydroxybenoyl CoA + Ferredoxin (reduced form 4:2) => H2O + Benzoyl-CoA + Ferredoxin (oxidized form 4:2) in the cytosol. 4-hydroxybenzoylCoA reducatse, encoded by WP_014208543.1 and WP_014208544.1 and WP_014209763.1.
- FADH2 + E-Phenylitaconyl-CoA => FAD + Benzylsuccinyl-CoA in the cytosol. Benzylsuccinyl-CoA dehydrogenase, encoded by WP_014212233.1.
- Fumarate + Toluene <=> Benzylsuccinate in the cytosol. Benzylsuccinate synthase (EC 4.1.99.11), no gene assigned.
- H2O + E-Phenylitaconyl-CoA <=> (Hydroxymethylphenyl)succinyl-CoA in the cytosol. Phenylitaconyl-CoA hydratase (EC 4.2.1.-), encoded by WP_014213391.1.
- NAD+ + (Hydroxymethylphenyl)succinyl-CoA <=> H+ + NADH + O-Succinylbenzoyl-CoA in the cytosol. 2-[hydroxy(phenyl)methyl]-succinyl-CoA dehydrogenase, no gene assigned.

Subsystem: Aromatic Compound degradation